Glycerophospholipid metabolism in Amycolatopsis acidiphila

Class: Membrane lipid metabolism. Proteins placed by automatic annotation (unreviewed entries).

Member: glycerol-3-phosphate dehydrogenase [NAD(P)(+)] (EC 1.1.1.94); glycerol-3-phosphate dehydrogenase (NAD(+)) (EC 1.1.1.8). Genes: gpsA (FNH06_15660, A0A558ABZ2)
  sn-glycerol 3-phosphate + NAD(+) = dihydroxyacetone phosphate + NADH + H(+) [RHEA:11092]
  sn-glycerol 3-phosphate + NADP(+) = dihydroxyacetone phosphate + NADPH + H(+) [RHEA:11096]
